Protoporphyrin-IX biosynthesis in Corynebacterium oculi

Class: Porphyrin-containing compound metabolism. Proteins placed by automatic annotation (unreviewed entries).

Sub-pathway: 5-aminolevulinate from L-glutamyl-tRNA(Glu)
Step 1 of 2: glutamyl-tRNA reductase (EC 1.2.1.70). Genes: hemA (Cocul_01217, A0A0Q0U9L3)
  (S)-4-amino-5-oxopentanoate + tRNA(Glu) + NADP(+) = L-glutamyl-tRNA(Glu) + NADPH + H(+) [RHEA:12344]
Step 2 of 2: glutamate-1-semialdehyde 2,1-aminomutase (EC 5.4.3.8). Genes: hemL (Cocul_01193, A0A0Q0UD51)
  (S)-4-amino-5-oxopentanoate = 5-aminolevulinate [RHEA:14265]

Sub-pathway: coproporphyrinogen-III from 5-aminolevulinate
Step 1 of 4: porphobilinogen synthase (EC 4.2.1.24). Genes: hemB (Cocul_01213, A0A0Q0Z4N4)
  2 5-aminolevulinate = porphobilinogen + 2 H2O + H(+) [RHEA:24064]
Step 4 of 4: uroporphyrinogen decarboxylase (EC 4.1.1.37). Genes: hemE (Cocul_01209, A0A0Q1ACQ0)
  uroporphyrinogen III + 4 H(+) = coproporphyrinogen III + 4 CO2 [RHEA:19865]
